UDP-alpha-D-glucuronate biosynthesis in Lujinxingia vulgaris

Class: Nucleotide-sugar biosynthesis. Proteins placed by automatic annotation (unreviewed entries).

Sub-pathway: UDP-alpha-D-glucuronate from UDP-alpha-D-glucose
Step 1 of 1: UDP-glucose 6-dehydrogenase (EC 1.1.1.22). Genes: FRC98_12610 (A0A5C6X4B3)
  UDP-alpha-D-glucose + 2 NAD(+) + H2O = UDP-alpha-D-glucuronate + 2 NADH + 3 H(+) [RHEA:23596]
